Hexose metabolism in Phytoactinopolyspora halophila

Class: Carbohydrate metabolism. Proteins placed by automatic annotation (unreviewed entries).

Member: aldose 1-epimerase (EC 5.1.3.3). Genes: DPM12_16990 (A0A329QL62), DPM12_00550 (A0A329R507)
  alpha-D-glucose = beta-D-glucose [RHEA:10264]
